One subsystem of EMBL GEMs Sphingomonas wittichii RW1, a genome-scale metabolic model of Sphingomonas wittichii RW1: 3 reactions and 10 genes.
The model file names no subsystems; reactions are grouped by the subsystem or pathway that their identifiers have in BiGG, VMH, KEGG or MetaCyc, so a group may be only a fragment of its pathway.

reaction | equation | compartment | EC | gene rule | PMID
Acyl-CoA dehydrogenase (butanoyl-CoA) | Crotonoyl-CoA + H+ + NADH -> Butanoyl-CoA + NAD+ | cytosol | 1.3.99.2 | WP_011951498.1 or WP_011951858.1 or WP_011952667.1 or WP_012050362.1 or WP_016745893.1 | -
Acyl-CoA dehydrogenase (hexanoyl-CoA) | H+ + Trans-Hex-2-enoyl-CoA + NADH -> Hexanoyl-CoA (n-C6:0CoA) + NAD+ | cytosol | 1.3.1.44 | WP_011951498.1 or WP_012050362.1 or WP_016745893.1 | -
Fatty acid  CoA ligase  tetradecanoate | ATP + CoA + Tetradecanoate (n-C14:0) -> AMP + Diphosphate + Tetradecanoyl-CoA (n-C14:0CoA) | cytosol | - | WP_011951690.1 or WP_011952290.1 or WP_011952440.1 or WP_012048770.1 or WP_012049976.1 | -

Subsystem: Fatty Acid Degradation